Organism: Melioribacter roseus P3M-2. Proteins placed by automatic annotation (unreviewed entries).

Sub-pathway: L-homocysteine from S-adenosyl-L-homocysteine
Step 1 of 1: adenosylhomocysteinase (EC 3.13.2.1). Genes: ahcY (MROS_1378, I6Z625)
  S-adenosyl-L-homocysteine + H2O = L-homocysteine + adenosine [RHEA:21708]

Pathway: L-homocysteine biosynthesis (amino-acid biosynthesis) in Melioribacter roseus P3M-2.
